CDP-diacylglycerol biosynthesis in Xylophilus ampelinus

Class: Phospholipid metabolism. Proteins placed by automatic annotation (unreviewed entries).

Sub-pathway: CDP-diacylglycerol from sn-glycerol 3-phosphate
Step 3 of 3: phosphatidate cytidylyltransferase (EC 2.7.7.41). Genes: DFQ15_11563 (A0A318SFL2)
  a 1,2-diacyl-sn-glycero-3-phosphate + CTP + H(+) = a CDP-1,2-diacyl-sn-glycerol + diphosphate [RHEA:16229]
